Gut microbiome atlas model msp_0846: Vitamin B6 metabolism
Organism: unclassified Cloacibacillus (metagenomic species pangenome msp_0846)
5 reactions.
The model file names no subsystems; reactions are grouped by the subsystem or pathway that their identifiers have in BiGG, VMH, KEGG or MetaCyc, so a group may be only a fragment of its pathway.

1. Pyridoxine:NADP+ 4-oxidoreductase (rxn01249), EC 1.1.1.65
   NADPH + H+ + Pyridoxal => NADP + Pyridoxol  (cytosol)

2. O-Phospho-4-hydroxy-L-threonine phospho-lyase (adding water) (rxn03446), EC 4.2.3.1
   H2O + 4-(Phosphonooxy)-threonine => Phosphate + H+ + 4-Hydroxy-L-threonine  (cytosol)

3. NAD-dependent threonine 4-phosphate dehydrogenase (rxn03951), EC 1.1.1.262
   NAD + 4-(Phosphonooxy)-threonine <=> NADH + H+ + 2-Amino-3-oxo-4-phosphonooxybutyrate  (cytosol)

4. rxn05116
   H+ + 2-Amino-3-oxo-4-phosphonooxybutyrate => CO2 + 3-Amino-2-oxopropyl phosphate  (cytosol)

5. rxn05144
   L-Glutamine + Glyceraldehyde3-phosphate + D-Ribulose5-phosphate => 3 H2O + Phosphate + Pyridoxal phosphate + L-Glutamate + 2 H+  (cytosol)